# Pyrimidine metabolism - Methylobacterium tardum
KEGG pathway mtad00240
Organism: Methylobacterium tardum (Prokaryotes > Bacteria > Alphaproteobacteria > Methylobacterium)
Projected from a reference pathway through KEGG orthologs, so not all of it need apply to this organism.
Class: Metabolism > Nucleotide metabolism

## Pyrimidine ribonucleotide biosynthesis, UMP => UDP/UTP,CDP/CTP (module M00052, complete in this genome)
1) UMP <=> UDP. ATP + UMP <=> ADP + UDP (R00158, EC 2.7.4.22). Catalysed by uridylate kinase: pyrH (M6G65_31290).
2) UDP <=> UTP. ATP + UDP <=> ADP + UTP (R00156, EC 2.7.4.6). Catalysed by nucleoside-diphosphate kinase: ndk (M6G65_13875).
3) UTP => CTP. ATP + UTP + Ammonia <=> ADP + Orthophosphate + CTP (R00571, EC 6.3.4.2). Catalysed by CTP synthase: M6G65_32720. Alternatively: ATP + UTP + L-Glutamine + H2O <=> ADP + Orthophosphate + CTP + L-Glutamate (R00573, EC 6.3.4.2). Catalysed by CTP synthase: M6G65_32720.
4) CTP <=> CDP. ATP + CDP <=> ADP + CTP (R00570, EC 2.7.4.6). Catalysed by nucleoside-diphosphate kinase: ndk.

## De novo pyrimidine biosynthesis, glutamine (+ PRPP) => UMP (module M00051, partly present)
1) L-Glutamine => Carbamoyl phosphate. 2 ATP + L-Glutamine + HCO3- + H2O <=> 2 ADP + Orthophosphate + L-Glutamate + Carbamoyl phosphate (R00575, EC 6.3.5.5). Catalysed by carbamoyl-phosphate synthase large subunit: carB (M6G65_13485); carbamoyl-phosphate synthase small subunit: carA (M6G65_13475).
2) Carbamoyl phosphate => N-Carbamoyl-L-aspartate. Carbamoyl phosphate + L-Aspartate <=> Orthophosphate + N-Carbamoyl-L-aspartate (R01397, EC 2.1.3.2). Catalysed by aspartate carbamoyltransferase catalytic subunit: M6G65_04040.
3) N-Carbamoyl-L-aspartate <=> (S)-Dihydroorotate. (S)-Dihydroorotate + H2O <=> N-Carbamoyl-L-aspartate (R01993, EC 3.5.2.3). Catalysed by dihydroorotase: M6G65_07725, M6G65_13960, pyrC (M6G65_30710).
4) (S)-Dihydroorotate <=> Orotate. (S)-Dihydroorotate + Quinone <=> Orotate + Hydroquinone (R01868, EC 1.3.5.2). Catalysed by dihydroorotate dehydrogenase: M6G65_13580.
5) Orotate + 5-Phospho-alpha-D-ribose 1-diphosphate <=> Orotidine 5'-phosphate. Orotidine 5'-phosphate + Diphosphate <=> Orotate + 5-Phospho-alpha-D-ribose 1-diphosphate (R01870, EC 2.4.2.10). Catalysed by orotate phosphoribosyltransferase: M6G65_30705.
6) Orotidine 5'-phosphate => UMP. Orotidine 5'-phosphate <=> UMP + CO2 (R00965, EC 4.1.1.23). Catalysed by orotidine-5'-phosphate decarboxylase: pyrF (M6G65_06300).

## Pyrimidine deoxyribonucleotide biosynthesis, UDP => dTTP (module M00938, partly present)
1) UDP => dUDP. Reaction R02018. No gene is listed for this step.
2) dUDP <=> dUTP. ATP + dUDP <=> ADP + dUTP (R02331, EC 2.7.4.6). Catalysed by nucleoside-diphosphate kinase: ndk.
3) dUTP => dUMP. Reaction R02100. No gene is listed for this step.
4) dUMP => dTMP. dUMP + 5,10-Methylenetetrahydrofolate <=> Dihydrofolate + dTMP (R02101, EC 2.1.1.45). Catalysed by thymidylate synthase: M6G65_23355.
5) dTMP => dTDP. ATP + dTMP <=> ADP + dTDP (R02094, EC 2.7.4.9). Catalysed by dTMP kinase: tmk (M6G65_08580).
6) dTDP <=> dTTP. ATP + dTDP <=> ADP + dTTP (R02093, EC 2.7.4.6). Catalysed by nucleoside-diphosphate kinase: ndk.

## Further reactions
- 3-Ureidopropionate => beta-Alanine. 3-Ureidopropionate + H2O <=> beta-Alanine + CO2 + Ammonia (R00905, EC 3.5.1.6). Catalysed by beta-ureidopropionase / N-carbamoyl-L-amino-acid hydrolase: M6G65_08235, M6G65_24700, M6G65_25860, M6G65_32905.
- (R)-3-Ureidoisobutyrate => (R)-3-Amino-2-methylpropanoate. (R)-3-Ureidoisobutyrate + H2O <=> (R)-3-Amino-2-methylpropanoate + CO2 + Ammonia (R04666, EC 3.5.1.6). Catalysed by beta-ureidopropionase / N-carbamoyl-L-amino-acid hydrolase: M6G65_08235, M6G65_24700, M6G65_25860, M6G65_32905.
- Uracil => (Z)-3-Ureidoacrylate peracid. Uracil + Reduced FMN + Oxygen <=> (Z)-3-Ureidoacrylate peracid + FMN (R09936, EC 1.14.99.46). Catalysed by pyrimidine oxygenase: rutA (M6G65_08160).
- (Z)-3-Ureidoacrylate peracid => (Z)-3-Peroxyaminoacrylate. (Z)-3-Ureidoacrylate peracid + H2O <=> (Z)-3-Peroxyaminoacrylate + Carbamate (R09947, EC 3.5.1.110). Catalysed by ureidoacrylate peracid hydrolase: rutB (M6G65_08165).
- (Z)-3-Peroxyaminoacrylate <=> Aminoacrylate (R09982). Catalysed by aminoacrylate peracid reductase: rutC (M6G65_08170).
- Uracil => UMP. UMP + Diphosphate <=> Uracil + 5-Phospho-alpha-D-ribose 1-diphosphate (R00966, EC 2.4.2.9). Catalysed by uracil phosphoribosyltransferase: upp (M6G65_18230).
- UMP => Uridine. UMP + H2O <=> Uridine + Orthophosphate (R00963, EC 3.1.3.5). Catalysed by 5'/3'-nucleotidase: surE (M6G65_12725).
- dUMP => dUDP. ATP + dUMP <=> ADP + dUDP (R02098, EC 2.7.4.9). Catalysed by dTMP kinase: tmk.
- dUMP => Deoxyuridine. dUMP + H2O <=> Deoxyuridine + Orthophosphate (R02102, EC 3.1.3.5, 3.1.3.89). Catalysed by 5'/3'-nucleotidase: surE; 5'-nucleotidase: M6G65_26765.
- Deoxyuridine <=> Uracil. Deoxyuridine + Orthophosphate <=> Uracil + 2-Deoxy-D-ribose 1-phosphate (R02484, EC 2.4.2.4). Catalysed by thymidine phosphorylase: deoA (M6G65_28450).
- dTMP => Thymidine. dTMP + H2O <=> Thymidine + Orthophosphate (R01569, EC 3.1.3.5, 3.1.3.89). Catalysed by 5'/3'-nucleotidase: surE; 5'-nucleotidase: M6G65_26765.
- Thymidine <=> Thymine + 2-Deoxy-D-ribose 1-phosphate. Thymidine + Orthophosphate <=> Thymine + 2-Deoxy-D-ribose 1-phosphate (R01570, EC 2.4.2.4). Catalysed by thymidine phosphorylase: deoA.
- dTTP => dTMP. dTTP + H2O <=> dTMP + Diphosphate (R11323, EC 3.6.1.9, 3.6.1.-). Catalysed by nucleoside triphosphate diphosphatase: mazG (M6G65_09510); nucleoside triphosphate pyrophosphatase: M6G65_18140.
- Ureidoacrylate => Aminoacrylate + Carbamate. Ureidoacrylate + H2O <=> Aminoacrylate + Carbamate (R09980, EC 3.5.1.110). Catalysed by ureidoacrylate peracid hydrolase: rutB.
- UTP => UMP. UTP + H2O <=> UMP + Diphosphate (R00662, EC 3.6.1.9, 3.6.1.-). Catalysed by nucleoside triphosphate diphosphatase: mazG; nucleoside triphosphate pyrophosphatase: M6G65_18140.
- CTP => CMP. CTP + H2O <=> CMP + Diphosphate (R00515, EC 3.6.1.9, 3.6.1.-). Catalysed by nucleoside triphosphate diphosphatase: mazG; nucleoside triphosphate pyrophosphatase: M6G65_18140.
- CMP => Cytidine. CMP + H2O <=> Cytidine + Orthophosphate (R00511, EC 3.1.3.5). Catalysed by 5'/3'-nucleotidase: surE.
- CMP <=> CDP. ATP + CMP <=> ADP + CDP (R00512, EC 2.7.4.25). Catalysed by CMP/dCMP kinase: cmk (M6G65_19105).
- dCDP <=> dCTP. ATP + dCDP <=> ADP + dCTP (R02326, EC 2.7.4.6). Catalysed by nucleoside-diphosphate kinase: ndk.
- dCMP => Deoxycytidine. dCMP + H2O <=> Deoxycytidine + Orthophosphate (R01664, EC 3.1.3.5, 3.1.3.89). Catalysed by 5'/3'-nucleotidase: surE; 5'-nucleotidase: M6G65_26765.
- dCMP <=> dCDP. ATP + dCMP <=> ADP + dCDP (R01665, EC 2.7.4.25). Catalysed by CMP/dCMP kinase: cmk.
- 2'-Deoxy-5-hydroxymethylcytidine-5'-diphosphate => 2'-Deoxy-5-hydroxymethylcytidine-5'-triphosphate. 2'-Deoxy-5-hydroxymethylcytidine-5'-diphosphate + ATP <=> 2'-Deoxy-5-hydroxymethylcytidine-5'-triphosphate + ADP (R00139, EC 2.7.4.6). Catalysed by nucleoside-diphosphate kinase: ndk.
- Deoxycytidine => Deoxyuridine. Deoxycytidine + H2O <=> Deoxyuridine + Ammonia (R02485, EC 3.5.4.5). Catalysed by cytidine deaminase: cdd (M6G65_28435).
- dCTP => dUTP. dCTP + H2O <=> dUTP + Ammonia (R02325, EC 3.5.4.13). Catalysed by dCTP deaminase: M6G65_12890.
- Cytidine => Uridine. Cytidine + H2O <=> Uridine + Ammonia (R01878, EC 3.5.4.5). Catalysed by cytidine deaminase: cdd.
- 2',3'-Cyclic UMP => 3'-UMP. 2',3'-Cyclic UMP + H2O <=> 3'-UMP (R03538, EC 3.1.4.16). Catalysed by 2',3'-cyclic-nucleotide 2'-phosphodiesterase: M6G65_30935.
- 3'-UMP => Uridine. 3'-UMP + H2O <=> Uridine + Orthophosphate (R01877, EC 3.1.3.6). Catalysed by 5'/3'-nucleotidase: surE.
- 2',3'-Cyclic CMP => 3'-CMP. 2',3'-Cyclic CMP + H2O <=> 3'-CMP (R03929, EC 3.1.4.16). Catalysed by 2',3'-cyclic-nucleotide 2'-phosphodiesterase: M6G65_30935.
- 3'-CMP => Cytidine. 3'-CMP + H2O <=> Cytidine + Orthophosphate (R02370, EC 3.1.3.6). Catalysed by 5'/3'-nucleotidase: surE.

## Modules complete in this genome
- Pyrimidine ribonucleotide biosynthesis, UMP => UDP/UTP,CDP/CTP (M00052)
